Lipoprotein biosynthesis (diacylglyceryl transfer) in Thalassospira profundimaris

Class: Protein modification. Proteins placed by automatic annotation (unreviewed entries).

Member: phosphatidylglycerol--prolipoprotein diacylglyceryl transferase (EC 2.5.1.145). Genes: lgt (TH25_18890, A0A367WTD9)
  L-cysteinyl-[prolipoprotein] + a 1,2-diacyl-sn-glycero-3-phospho-(1'-sn-glycerol) = an S-1,2-diacyl-sn-glyceryl-L-cysteinyl-[prolipoprotein] + sn-glycerol 1-phosphate + H(+) [RHEA:56712]
